Galactose metabolism in Lachnospiraceae nov ERR1022272
Subsystem of AGORA2 Lachnospiraceae nov ERR1022272, a genome-scale metabolic model of Lachnospiraceae nov ERR1022272, version 2.01. It holds 5 reactions and 6 genes.
Reactions are grouped by the subsystem they have in other AGORA2 strains.

1. 2-dehydro-3-deoxygalactonokinase, EC 2.7.1.58
   2-Dehydro-3-deoxy-D-galactonate + ATP → 2-Dehydro-3-deoxy-D-galactonate 6-phosphate + ADP + H+  (cytoplasm)
   Genes: ERR1022272.contigs.RAST.CDS.1764
   MetaNetX MNXR33792

2. b-galactosidase, EC 3.2.1.23
   H2O + Lactose → D-Galactose + D-glucose  (cytoplasm)
   Genes: ERR1022272.contigs.RAST.CDS.593
   MetaNetX MNXR93705

3. Galactokinase, EC 2.7.1.6
   ATP + D-Galactose → ADP + D-galactopyranose 1-phosphate + H+  (cytoplasm)
   Genes: ERR1022272.contigs.RAST.CDS.1067
   MetaNetX MNXR32659

4. Galactose-1-Phosphate Uridylyltransferase, EC 2.7.7.10, 2.7.7.64
   D-galactopyranose 1-phosphate + H+ + UTP ⇌ Diphosphate + UDP-D-galactose(2-)  (cytoplasm)
   Genes: ERR1022272.contigs.RAST.CDS.2330
   Rhea 14212; KEGG R00502; MetaNetX MNXR100014

5. UDPglucose 4-Epimerase, EC 5.1.3.2
   UDPglucose ⇌ UDP-D-galactose(2-)  (cytoplasm)
   Genes: ERR1022272.contigs.RAST.CDS.896 or ERR1022272.contigs.RAST.CDS.2093
   KEGG R00291; MetaNetX MNXR105057

Genes: ERR1022272.contigs.RAST.CDS.1764, ERR1022272.contigs.RAST.CDS.1067, ERR1022272.contigs.RAST.CDS.2330, ERR1022272.contigs.RAST.CDS.593, ERR1022272.contigs.RAST.CDS.896, ERR1022272.contigs.RAST.CDS.2093